Organism: Allium sativum
Source: MapMan bin assignment (PLAZA 5.0)

Genes assigned to this bin (3):
- Asa6G03600
- Asa5G01057
- Asa7G02243

MapMan bin: Lipid metabolism > lipid droplet-associated activities > associated factor (LDAP)
Identifier: 5.9.5
Parent bin: Lipid metabolism > lipid droplet-associated activities
